C5-Branched dibasic acid metabolism - Candidatus Ponderosibacter sp. Uisw_141_02
KEGG pathway pond00660
Organism: Candidatus Ponderosibacter sp. Uisw_141_02 (Prokaryotes > Bacteria > Alphaproteobacteria > Ponderosibacter)
Projected from a reference pathway through KEGG orthologs, so not all of it need apply to this organism.
Only part of this genome's gene assignments is listed here.
Class: Metabolism > Carbohydrate metabolism

[Reactions]
- (R)-2-Methylmalate <=> 2-Methylmaleate. (R)-2-Methylmalate <=> 2-Methylmaleate + H2O (R03896, EC 4.2.1.35). Catalysed by 3-isopropylmalate/(R)-2-methylmalate dehydratase large subunit: leuC (ABXT40_11055); 3-isopropylmalate/(R)-2-methylmalate dehydratase small subunit: leuD (ABXT40_11050).
- 2-Methylmaleate <=> D-erythro-3-Methylmalate. 2-Methylmaleate + H2O <=> D-erythro-3-Methylmalate (R03898, EC 4.2.1.35). Catalysed by 3-isopropylmalate/(R)-2-methylmalate dehydratase large subunit: leuC; 3-isopropylmalate/(R)-2-methylmalate dehydratase small subunit: leuD.
- Pyruvate => (S)-2-Acetolactate. (S)-2-Acetolactate + CO2 <=> 2 Pyruvate (R00226, EC 2.2.1.6). Catalysed by acetolactate synthase I/III small subunit: ilvN (ABXT40_07110).
- Itaconate <=> Itaconyl-CoA. ATP + Itaconate + CoA <=> ADP + Orthophosphate + Itaconyl-CoA (R02404, EC 6.2.1.5). Catalysed by succinyl-CoA synthetase alpha subunit: sucD (ABXT40_06455); succinyl-CoA synthetase beta subunit: sucC (ABXT40_06450).
